Pyridoxal phosphate biosynthesis in Candidatus Nitrosacidococcus tergens

Genome GCF_902810445.1 (Gammaproteobacteria); 4 of 8 orthologous groups present.

- PdxB, 4-phosphoerythronate dehydrogenase (COG1052; EC 1.1.1.290): NSCAC_RS02085 (WP_197744777.1, 320 aa)
  4-phospho-D-erythronate + NAD(+) = (R)-3-hydroxy-2-oxo-4-phosphooxybutanoate + NADH + H(+)
- dxs, Deoxyxylulose-5-phosphate synthase (COG1154; EC 2.2.1.7): NSCAC_RS03305 (WP_197745002.1, 641 aa)
  D-glyceraldehyde 3-phosphate + pyruvate + H(+) = 1-deoxy-D-xylulose 5-phosphate + CO2
- pdxA, 4-hydroxy-L-threonine phosphate dehydrogenase PdxA (COG1995; EC 1.1.1.262): NSCAC_RS05135 (WP_197743786.1, 335 aa)
  4-(phosphooxy)-L-threonine + NAD(+) = 3-amino-2-oxopropyl phosphate + CO2 + NADH
- pdxJ, Pyridoxine 5'-phosphate synthase PdxJ (COG0854; EC 2.6.99.2): NSCAC_RS01950 (WP_197744754.1, 245 aa)
  3-amino-2-oxopropyl phosphate + 1-deoxy-D-xylulose 5-phosphate = pyridoxine 5'-phosphate + phosphate + 2 H2O + H(+)
Not found in this genome: pdxK (COG2240), pdxH (COG0259), SNZ1 (COG0214), SNZ2 (COG0311)
